Organism: Lactuca sativa
Source: MapMan bin assignment (PLAZA 5.0)

Genes assigned to this bin (3):
- Lsat_1_v5_gn_1_118001
- Lsat_1_v5_gn_2_32281
- Lsat_1_v5_gn_8_67461

MapMan bin: Protein translocation > nucleus > nucleocytoplasmic transport > cargo receptor activities > export karyopherin (XPO7)
Identifier: 23.5.1.2.14
Parent bin: Protein translocation > nucleus > nucleocytoplasmic transport > cargo receptor activities
